Gut microbiome atlas model msp_0702: Sphingolipid metabolism
Organism: unclassified Barnesiellaceae (metagenomic species pangenome msp_0702)
6 reactions.
The model file names no subsystems; reactions are grouped by the subsystem or pathway that their identifiers have in BiGG, VMH, KEGG or MetaCyc, so a group may be only a fragment of its pathway.

1. beta-D-Galactosyl-1,4-beta-D-glucosylceramide galactohydrolase, EC 3.2.1.23
   H2O + LacCer → beta D-Galactose + Glucocerebroside  (cytosol)

2. D-Glucosyl-N-acylsphingosine glucohydrolase, EC 3.2.1.45
   H2O + Glucocerebroside → D-Glucose + Ceramide  (cytosol)

3. Acylneuraminyl hydrolase, EC 3.2.1.18
   H2O + GM4 → Neu5Ac + Cerebroside  (cytosol)

4. Sulfatide sulfohydrolase, EC 3.1.6.1, 3.1.6.8
   H2O + Sulfatide → Sulfate + H+ + Cerebroside  (cytosol)

5. beta-D-Galactosyl-1,4-beta-D-glucosylceramide galactohydrolase, EC 3.2.1.23
   H2O + LacCer → Galactose + Glucocerebroside  (cytosol)

6. Digalactosylceramide galactohydrolase, EC 3.2.1.22
   H2O + Digalactosylceramide → Galactose + Cerebroside  (cytosol)